A KEGG organism pathway
Organism: Labeo rohita (rohu) (Eukaryotes > Animals > Fishes > Cypriniformes)
Genes are placed on KEGG's reference pathway by orthology. The organism may not use every step.

Reaction sequence 1:
(1) D-Galactose <=> alpha-D-Galactose (R10619, EC 5.1.3.3). Catalysed by aldose 1-epimerase: galm (127174832).
(2) alpha-D-Galactose => alpha-D-Galactose 1-phosphate. ATP + alpha-D-Galactose <=> ADP + alpha-D-Galactose 1-phosphate (R01092, EC 2.7.1.6). Catalysed by galactokinase: galk1 (127173699).
(3) alpha-D-Galactose 1-phosphate + UDP-glucose <=> UDP-alpha-D-galactose + D-Glucose 1-phosphate. UDP-glucose + alpha-D-Galactose 1-phosphate <=> D-Glucose 1-phosphate + UDP-alpha-D-galactose (R00955, EC 2.7.7.12). Catalysed by UDPglucose--hexose-1-phosphate uridylyltransferase: galt (127172605).
(4) UDP-alpha-D-galactose <=> UDP-glucose. UDP-glucose <=> UDP-alpha-D-galactose (R00291, EC 5.1.3.2). Catalysed by UDP-glucose 4-epimerase: gale (127179291).

Further reactions:
  D-Galactose <=> Galactitol. D-Galactose + NADH + H+ <=> Galactitol + NAD+ (R01093, EC 1.1.1.21). Catalysed by aldehyde reductase: akr1b1.2 (127164015).
  D-Tagatose 6-phosphate <=> D-Tagatose 1,6-bisphosphate. D-Tagatose 6-phosphate + ATP <=> D-Tagatose 1,6-bisphosphate + ADP (R03236, EC 2.7.1.11). Catalysed by 6-phosphofructokinase 1: pfkma (127155069), pfkpa (127155824), pfkmb (127167224), pfkla (127171138), pfklb (127173032), pfkpb (127179517).
  D-Tagatose 6-phosphate <=> D-Tagatose 1,6-bisphosphate. CTP + D-Tagatose 6-phosphate <=> CDP + D-Tagatose 1,6-bisphosphate (R03237, EC 2.7.1.11). Catalysed by 6-phosphofructokinase 1: pfkma, pfkpa, pfkmb, pfkla, pfklb, pfkpb.
  D-Tagatose 6-phosphate <=> D-Tagatose 1,6-bisphosphate. UTP + D-Tagatose 6-phosphate <=> UDP + D-Tagatose 1,6-bisphosphate (R03238, EC 2.7.1.11). Catalysed by 6-phosphofructokinase 1: pfkma, pfkpa, pfkmb, pfkla, pfklb, pfkpb.
  D-Tagatose 6-phosphate <=> D-Tagatose 1,6-bisphosphate. ITP + D-Tagatose 6-phosphate <=> IDP + D-Tagatose 1,6-bisphosphate (R03239, EC 2.7.1.11). Catalysed by 6-phosphofructokinase 1: pfkma, pfkpa, pfkmb, pfkla, pfklb, pfkpb.
  D-Galactose <=> Galactitol. D-Galactose + NADPH + H+ <=> Galactitol + NADP+ (R01095, EC 1.1.1.21). Catalysed by aldehyde reductase: akr1b1.2.
  UDP-alpha-D-galactose => Lactose. UDP-alpha-D-galactose + D-Glucose <=> UDP + Lactose (R00503, EC 2.4.1.22). Catalysed by beta-1,4-galactosyltransferase 1: b4galt1l (127176044), b4galt1 (127181503); beta-1,4-galactosyltransferase 2: b4galt2 (127178204).
  Lactose => alpha-D-Glucose + D-Galactose. Lactose + H2O <=> alpha-D-Glucose + D-Galactose (R01678, EC 3.2.1.108, 3.2.1.23). Catalysed by lactase-phlorizin hydrolase: 127170873; beta-galactosidase: glb1 (127170798).
  alpha-D-Glucose <=> alpha-D-Glucose 6-phosphate. ATP + alpha-D-Glucose <=> ADP + alpha-D-Glucose 6-phosphate (R01786, EC 2.7.1.1, 2.7.1.2). Catalysed by hexokinase: hk2 (127165050), hkdc1 (127174940), hk1 (127174942); glucokinase: gck (127169121).
  alpha-D-Glucose 6-phosphate <=> alpha-D-Glucose. alpha-D-Glucose 6-phosphate + H2O <=> alpha-D-Glucose + Orthophosphate (R01788, EC 3.1.3.9). Catalysed by glucose-6-phosphatase: g6pc1b (127162940), g6pc3 (127173644), g6pc1a.2 (127174091), g6pc1a.1 (127174092).
  alpha-D-Galactosyl-(1->3)-1D-myo-inositol <=> D-Galactose + myo-Inositol. alpha-D-Galactosyl-(1->3)-1D-myo-inositol + H2O <=> myo-Inositol + D-Galactose (R01194, EC 3.2.1.22). Catalysed by alpha-galactosidase: gla (127175807).
  Raffinose => Sucrose. Raffinose + H2O <=> D-Galactose + Sucrose (R01103, EC 3.2.1.22). Catalysed by alpha-galactosidase: gla.
  Sucrose => D-Glucose + D-Fructose. Sucrose + H2O <=> D-Fructose + D-Glucose (R00801, EC 3.2.1.20). Catalysed by maltase-glucoamylase: 127162031, si (127180337); lysosomal alpha-glucosidase: gaa (127155360), gaa2 (127167454); neutral alpha-glucosidase C: ganc (127180213).
  Melibiose => D-Galactose + D-Glucose. Melibiose + H2O <=> D-Galactose + D-Glucose (R01101, EC 3.2.1.22). Catalysed by alpha-galactosidase: gla.
  Stachyose => D-Galactose + Raffinose. Stachyose + H2O <=> Raffinose + D-Galactose (R03634, EC 3.2.1.22). Catalysed by alpha-galactosidase: gla.
  D-Gal alpha 1->6D-Gal alpha 1->6D-Glucose => Melibiose + D-Galactose. D-Gal alpha 1->6D-Gal alpha 1->6D-Glucose + H2O <=> D-Galactose + Melibiose (R05549, EC 3.2.1.22). Catalysed by alpha-galactosidase: gla.
  D-Glucose 1-phosphate <=> UDP-glucose. UTP + D-Glucose 1-phosphate <=> Diphosphate + UDP-glucose (R00289, EC 2.7.7.9). Catalysed by UTP--glucose-1-phosphate uridylyltransferase: ugp2a (127167908), ugp2b (127179635).
  D-Glucose 1-phosphate <=> alpha-D-Glucose 6-phosphate (R00959, EC 5.4.2.2). Catalysed by phosphoglucomutase: pgm1 (127166364), 127180606; phosphoglucomutase / phosphopentomutase: pgm2 (127166483).
  3-beta-D-Galactosyl-sn-glycerol <=> Glycerol + D-Galactose. 3-beta-D-Galactosyl-sn-glycerol + H2O <=> D-Galactose + Glycerol (R01104, EC 3.2.1.22). Catalysed by alpha-galactosidase: gla.
  Epimelibiose <=> D-Mannose + D-Galactose. Epimelibiose + H2O <=> D-Mannose + D-Galactose (R01329, EC 3.2.1.22). Catalysed by alpha-galactosidase: gla.
  Melibiitol <=> D-Sorbitol + D-Galactose. Melibiitol + H2O <=> D-Sorbitol + D-Galactose (R02926, EC 3.2.1.22). Catalysed by alpha-galactosidase: gla.

This pathway is Galactose metabolism - Labeo rohita (rohu).
KEGG pathway lroh00052
Class: Metabolism > Carbohydrate metabolism

Modules complete in this genome:
  Galactose degradation, Leloir pathway, galactose => alpha-D-glucose-1P (M00632)
  UDP-Gal biosynthesis, Gal => UDP-Gal (M00554)
